Organism: Streptomyces nymphaeiformis. Proteins placed by automatic annotation (unreviewed entries).

Sub-pathway: 7,8-diaminononanoate from 8-amino-7-oxononanoate (SAM route)
Step 1 of 1: adenosylmethionine--8-amino-7-oxononanoate transaminase (EC 2.6.1.62). Genes: bioA (GGE06_002784, A0A7W7XAU4)
  (8S)-8-amino-7-oxononanoate + S-adenosyl-L-methionine = S-adenosyl-4-methylsulfanyl-2-oxobutanoate + (7R,8S)-7,8-diammoniononanoate [RHEA:16861]

Sub-pathway: biotin from 7,8-diaminononanoate
Step 1 of 2: dethiobiotin synthase (EC 6.3.3.3). Genes: bioD (GGE06_002785, A0A7W7XBC9)
  (7R,8S)-7,8-diammoniononanoate + CO2 + ATP = (4R,5S)-dethiobiotin + ADP + phosphate + 3 H(+) [RHEA:15805]
Step 2 of 2: biotin synthase (EC 2.8.1.6). Genes: bioB (GGE06_002783, A0A7W7XC54)
  (4R,5S)-dethiobiotin + (sulfur carrier)-SH + 2 reduced [2Fe-2S]-[ferredoxin] + 2 S-adenosyl-L-methionine = (sulfur carrier)-H + biotin + 2 5'-deoxyadenosine + 2 L-methionine + 2 oxidized [2Fe-2S]-[ferredoxin] [RHEA:22060]

Pathway: biotin biosynthesis (cofactor biosynthesis) in Streptomyces nymphaeiformis.
